IMP biosynthesis via de novo pathway in Chryseobacterium luteum

Class: Purine metabolism. Proteins placed by automatic annotation (unreviewed entries).

Sub-pathway: IMP from 5-formamido-1-(5-phospho-D-ribosyl)imidazole-4-carboxamide
Step 1 of 1: IMP cyclohydrolase (EC 3.5.4.10); phosphoribosylaminoimidazolecarboxamide formyltransferase (EC 2.1.2.3). Genes: purH (IX38_15750, A0A085ZBY4)
  IMP + H2O = 5-formamido-1-(5-phospho-D-ribosyl)imidazole-4-carboxamide [RHEA:18445]
  (6R)-10-formyltetrahydrofolate + 5-amino-1-(5-phospho-beta-D-ribosyl)imidazole-4-carboxamide = 5-formamido-1-(5-phospho-D-ribosyl)imidazole-4-carboxamide + (6S)-5,6,7,8-tetrahydrofolate [RHEA:22192]

Sub-pathway: N(1)-(5-phospho-D-ribosyl)glycinamide from 5-phospho-alpha-D-ribose 1-diphosphate
Step 1 of 2: amidophosphoribosyltransferase (EC 2.4.2.14). Genes: purF (IX38_14625, A0A085ZCJ5)
  5-phospho-beta-D-ribosylamine + L-glutamate + diphosphate = 5-phospho-alpha-D-ribose 1-diphosphate + L-glutamine + H2O [RHEA:14905]
Step 2 of 2: phosphoribosylamine--glycine ligase (EC 6.3.4.13). Genes: purD (IX38_15755, A0A085ZBY5)
  5-phospho-beta-D-ribosylamine + glycine + ATP = N(1)-(5-phospho-beta-D-ribosyl)glycinamide + ADP + phosphate + H(+) [RHEA:17453]

Sub-pathway: N(2)-formyl-N(1)-(5-phospho-D-ribosyl)glycinamide from N(1)-(5-phospho-D-ribosyl)glycinamide (10-formyl THF route)
Step 1 of 1: phosphoribosylglycinamide formyltransferase 1 (EC 2.1.2.2). Genes: purN (IX38_15745, A0A085ZBY3)
  N(1)-(5-phospho-beta-D-ribosyl)glycinamide + (6R)-10-formyltetrahydrofolate = N(2)-formyl-N(1)-(5-phospho-beta-D-ribosyl)glycinamide + (6S)-5,6,7,8-tetrahydrofolate + H(+) [RHEA:15053]

Sub-pathway: 5-amino-1-(5-phospho-D-ribosyl)imidazole from N(2)-formyl-N(1)-(5-phospho-D-ribosyl)glycinamide
Step 2 of 2: phosphoribosylformylglycinamidine cyclo-ligase (EC 6.3.3.1). Genes: purM (IX38_15740, A0A085ZBY2)
  2-formamido-N(1)-(5-O-phospho-beta-D-ribosyl)acetamidine + ATP = 5-amino-1-(5-phospho-beta-D-ribosyl)imidazole + ADP + phosphate + H(+) [RHEA:23032]

Sub-pathway: 5-amino-1-(5-phospho-D-ribosyl)imidazole-4-carboxylate from 5-amino-1-(5-phospho-D-ribosyl)imidazole (N5-CAIR route)
Step 1 of 2: 5-(carboxyamino)imidazole ribonucleotide synthase (EC 6.3.4.18). Genes: purK (IX38_13900, A0A085ZCZ8)
  5-amino-1-(5-phospho-beta-D-ribosyl)imidazole + hydrogencarbonate + ATP = 5-carboxyamino-1-(5-phospho-D-ribosyl)imidazole + ADP + phosphate + 2 H(+) [RHEA:19317]
Step 2 of 2: 5-(carboxyamino)imidazole ribonucleotide mutase (EC 5.4.99.18). Genes: purE (IX38_13870, A0A085ZCZ3)
  5-carboxyamino-1-(5-phospho-D-ribosyl)imidazole + H(+) = 5-amino-1-(5-phospho-D-ribosyl)imidazole-4-carboxylate [RHEA:13193]

Sub-pathway: 5-amino-1-(5-phospho-D-ribosyl)imidazole-4-carboxamide from 5-amino-1-(5-phospho-D-ribosyl)imidazole-4-carboxylate
Step 1 of 2: phosphoribosylaminoimidazolesuccinocarboxamide synthase (EC 6.3.2.6). Genes: purC (IX38_14635, A0A085ZCJ7)
  5-amino-1-(5-phospho-D-ribosyl)imidazole-4-carboxylate + L-aspartate + ATP = (2S)-2-[5-amino-1-(5-phospho-beta-D-ribosyl)imidazole-4-carboxamido]succinate + ADP + phosphate + 2 H(+) [RHEA:22628]
Step 2 of 2: adenylosuccinate lyase (EC 4.3.2.2). Genes: IX38_22500 (A0A085YXL8)
  (2S)-2-[5-amino-1-(5-phospho-beta-D-ribosyl)imidazole-4-carboxamido]succinate = 5-amino-1-(5-phospho-beta-D-ribosyl)imidazole-4-carboxamide + fumarate [RHEA:23920]
  N(6)-(1,2-dicarboxyethyl)-AMP = fumarate + AMP [RHEA:16853]
